LPS lipid A biosynthesis in Shewanella bicestrii

Class: Bacterial outer membrane biogenesis. Proteins placed by automatic annotation (unreviewed entries).

Member: UDP-N-acetylglucosamine diphosphorylase (EC 2.7.7.23); glucosamine-1-phosphate N-acetyltransferase (EC 2.3.1.157). Genes: glmU (CF168_20840, A0A220USF9)
  N-acetyl-alpha-D-glucosamine 1-phosphate + UTP + H(+) = UDP-N-acetyl-alpha-D-glucosamine + diphosphate [RHEA:13509]
  alpha-D-glucosamine 1-phosphate + acetyl-CoA = N-acetyl-alpha-D-glucosamine 1-phosphate + CoA + H(+) [RHEA:13725]
Member: UDP-3-O-(3-hydroxymyristoyl)glucosamine N-acyltransferase (EC 2.3.1.191). Genes: lpxD (CF168_06875, A0A220ULS4)
  a UDP-3-O-[(3R)-3-hydroxyacyl]-alpha-D-glucosamine + a (3R)-hydroxyacyl-[ACP] = a UDP-2-N,3-O-bis[(3R)-3-hydroxyacyl]-alpha-D-glucosamine + holo-[ACP] + H(+) [RHEA:53836]
Member: lipid-A-disaccharide synthase (EC 2.4.1.182). Genes: lpxB (CF168_06890, A0A220UL47)
  a lipid X + a UDP-2-N,3-O-bis[(3R)-3-hydroxyacyl]-alpha-D-glucosamine = a lipid A disaccharide + UDP + H(+) [RHEA:67828]
